Nicotinate and nicotinamide metabolism in Chimaeribacter arupi
Subsystem of 2060066.9 (emmamglass/ProbioticsAndWomensHealth), a genome-scale metabolic model of Chimaeribacter arupi. It holds 20 reactions and 36 genes.
The model file names no subsystems; reactions are grouped by the subsystem or pathway that their identifiers have in BiGG, VMH, KEGG or MetaCyc, so a group may be only a fragment of its pathway.
The model names genes by KEGG entries, such as sfj:SAMEA4384070_2622. These are probably homologs, not this organism's own genes.

- NAD + NADPH <=> NADH + NADP in the cytosol. Nad(P)(+) Transhydrogenase (B-Specific) (EC 1.6.1.1, 1.6.1.2, 1.6.1.3), encoded by sfj:SAMEA4384070_2622 or rah:Rahaq_4294 or yhi:D5F51_08495.
- H2O + NAD => AMP + 2 H+ + Nicotinamide ribonucleotide in the cytosol. NAD diphosphatase (EC 3.6.1.22, 3.6.1.9), encoded by eame:GXP68_19740 or mpa:MAP_3299c or smaf:D781_0754.
- Nicotinamide ribonucleotide + H2O <=> Nicotinate ribonucleotide + NH3 in the cytosol. Nicotinamide-D-ribonucleotide amidohydrolase (EC 3.5.1.42), encoded by panp:PSNIH2_18440 or raq:Rahaq2_0715 or sse:Ssed_4280.
- Deamido-NAD + H2O <=> AMP + 2 H+ + Nicotinate ribonucleotide in the cytosol. Deamino-NAD+ nucleotidohydrolase (EC 3.6.1.22, 3.6.1.9), encoded by eame:GXP68_19740 or mpa:MAP_3299c or smaf:D781_0754.
- ATP + Nicotinate ribonucleotide => PPi + Deamido-NAD in the cytosol. Atp:Nicotinamide-Nucleotide Adenylyltransferase, Nucleus (EC 2.7.7.1, 2.7.7.18), encoded by yma:DA391_15910 or afri:E3E15_01675 or gdj:Gdia_1083 or raq:Rahaq2_3912.
- H2O + ATP + L-Glutamine + Deamido-NAD => NAD + PPi + AMP + L-Glutamate + 2 H+ in the cytosol. Nad(+) Synthase (Glutamine-Hydrolysing) (EC 6.3.5.1), encoded by lhk:LHK_01269.
- ATP + NH3 + Deamido-NAD => NAD + PPi + AMP + 2 H+ in the cytosol. Nad(+) Synthetase (EC 6.3.1.5, 6.3.5.1), encoded by ccon:AFK62_08340.
- H2O + Nicotinate ribonucleotide => Phosphate + Nicotinate D-ribonucleoside in the cytosol. Nicotinate D-ribonucleotide phosphohydrolase (EC 3.1.3.5), encoded by bln:Blon_2163 or acel:acsn021_34180 or spe:Spro_4614 or sfw:WN53_14565 or bana:BARAN1_0251 or hym:N008_03775 or gqu:AWC35_08260 or celh:GXP71_05055.
- Nicotinate D-ribonucleoside + Phosphate <=> H+ + Niacin + Ribose 1-phosphate in the cytosol. Nicotinate D-ribonucleoside:orthophosphate ribosyltransferase (EC 2.4.2.1), encoded by apv:Apar_0977 or yru:BD65_2478.
- Nicotinamide + H2O <=> Niacin + NH3 in the cytosol. Nicotinamidase (EC 3.5.1.19, 3.5.1.4), encoded by pys:Py04_0787 or atw:C0099_00315 or yal:AT01_542.
- PPi + Nicotinate ribonucleotide <=> PRPP + Niacin in the cytosol. Nicotinate Phosphoribosyltransferase (EC 2.4.2.11), encoded by aaxa:NCTC10138_01451 or spe:Spro_1732.
- N-Ribosylnicotinamide + Phosphate <=> H+ + Nicotinamide + Ribose 1-phosphate in the cytosol. N-Ribosylnicotinamide:orthophosphate ribosyltransferase (EC 2.4.2.1), encoded by apv:Apar_0977 or yru:BD65_2478.
- ATP + Nicotinamide ribonucleotide <=> NAD + PPi in the cytosol. Atp:Nicotinamide-Nucleotide Adenylyltransferase, Nucleus (EC 2.7.7.1, 2.7.7.18), encoded by yma:DA391_15910 or afri:E3E15_01675 or gdj:Gdia_1083 or raq:Rahaq2_3912.
- H2O + Nicotinamide ribonucleotide <=> Phosphate + N-Ribosylnicotinamide in the cytosol. Nicotinamide ribonucleotide phosphohydrolase (EC 3.1.3.5), encoded by bln:Blon_2163 or acel:acsn021_34180 or spe:Spro_4614 or sfw:WN53_14565 or bana:BARAN1_0251 or hym:N008_03775 or gqu:AWC35_08260 or celh:GXP71_05055.
- ATP + N-Ribosylnicotinamide <=> ADP + H+ + Nicotinamide ribonucleotide in the cytosol. ATP:N-ribosylnicotinamide 5'-phosphotransferase (EC 2.7.1.22), encoded by raq:Rahaq2_3912.
- H2O + N-Ribosylnicotinamide => H+ + Nicotinamide + beta-D-Ribofuranose in the cytosol. N-ribosylnicotinamide ribohydrolase (EC 3.2.2.-, 3.2.2.1), encoded by tci:A7K98_04150.
- Maleate + NH3 <=> Maleamate + H2O in the cytosol. Maleamate Amidohydrolase (EC 3.5.1.107), encoded by niy:FQ775_08145.
- ATP + NAD <=> NADP + ADP + H+ in the cytosol. Rxnbwi-19.X (EC 2.7.1.23), encoded by yef:FORC2_1017.
- O2 + L-Aspartate => H2O2 + Iminoaspartate in the cytosol. L-Aspartate Oxidase (EC 1.4.3.16), encoded by sfw:WN53_01035.
- Iminoaspartate + Glycerone-phosphate => Quinolinate + 2 H2O + Phosphate + H+ in the cytosol. Quinolinate Synthase (EC 2.5.1.72), encoded by sfj:SAMEA4384070_1340 or saga:M5M_19155.